A KEGG organism pathway
Organism: Candidatus Pseudothioglobus singularis (Prokaryotes > Bacteria > other Gammaproteobacteria > Pseudothioglobus)
Projected from a reference pathway through KEGG orthologs, so not all of it need apply to this organism.

[Reaction sequence 1]
1. 3-Phospho-D-glycerate <=> 3-Phosphonooxypyruvate. 3-Phospho-D-glycerate + NAD+ <=> 3-Phosphonooxypyruvate + NADH + H+ (R01513, EC 1.1.1.95). Catalysed by D-3-phosphoglycerate dehydrogenase / 2-oxoglutarate reductase: W908_03415.
2. 3-Phosphonooxypyruvate <=> O-Phospho-L-serine. O-Phospho-L-serine + 2-Oxoglutarate <=> 3-Phosphonooxypyruvate + L-Glutamate (R04173, EC 2.6.1.52). Catalysed by phosphoserine aminotransferase: W908_03410.
3. O-Phospho-L-serine => L-Serine. O-Phospho-L-serine + H2O <=> L-Serine + Orthophosphate (R00582, EC 3.1.3.3). Catalysed by phosphoserine phosphatase: W908_03405.

[Reaction sequence 2]
1. Choline => Betaine aldehyde. Choline + Acceptor <=> Betaine aldehyde + Reduced acceptor (R01025, EC 1.1.99.1). Catalysed by choline dehydrogenase: W908_04135, W908_05575.
2. Betaine aldehyde => Betaine. Betaine aldehyde + NAD+ + H2O <=> Betaine + NADH + 2 H+ (R02565, EC 1.2.1.8). Catalysed by betaine-aldehyde dehydrogenase: W908_04130. Alternatively: Betaine aldehyde + NADP+ + H2O <=> Betaine + NADPH + 2 H+ (R02566, EC 1.2.1.8). Catalysed by betaine-aldehyde dehydrogenase: W908_04130.

[Reaction sequence 3]
1. Glycine + Lipoylprotein <=> [Protein]-S8-aminomethyldihydrolipoyllysine + CO2 (R03425, EC 1.4.4.2). Catalysed by glycine cleavage system P protein (glycine dehydrogenase): W908_00570.
2. [Protein]-S8-aminomethyldihydrolipoyllysine + Tetrahydrofolate <=> Dihydrolipoylprotein + 5,10-Methylenetetrahydrofolate + Ammonia (R04125, EC 2.1.2.10). Catalysed by glycine cleavage system T protein (aminomethyltransferase): gcvT (W908_00560), W908_05660.
3. Dihydrolipoylprotein => Lipoylprotein. Dihydrolipoylprotein + NAD+ <=> Lipoylprotein + NADH + H+ (R03815, EC 1.8.1.4). Catalysed by dihydrolipoyl dehydrogenase: W908_07500.
4. From the substrate of step 2: Glycine + Tetrahydrofolate => Ammonia + 5,10-Methylenetetrahydrofolate. Glycine + Tetrahydrofolate + NAD+ <=> 5,10-Methylenetetrahydrofolate + Ammonia + CO2 + NADH + H+ (R01221, EC 1.4.1.27). Catalysed by glycine cleavage system P protein (glycine dehydrogenase): W908_00570; dihydrolipoyl dehydrogenase: W908_07500; glycine cleavage system T protein (aminomethyltransferase): gcvT, W908_05660; glycine cleavage system H protein: W908_00565.

[Reaction sequence 4]
1. Betaine => N,N-Dimethylglycine. Betaine + NADH + H+ + Oxygen <=> N,N-Dimethylglycine + NAD+ + Formaldehyde + H2O (R13016, EC 1.14.13.251). Catalysed by glycine betaine monooxygenase B: W908_00610.
2. N,N-Dimethylglycine => Sarcosine. N,N-Dimethylglycine + Tetrahydrofolate + Electron-transferring flavoprotein <=> Sarcosine + 5,10-Methylenetetrahydrofolate + Reduced electron-transferring flavoprotein (R01565, EC 1.5.8.4). Catalysed by dimethylglycine dehydrogenase: W908_00470, W908_00955, W908_05595, W908_07550.
3. Sarcosine => Glycine. Sarcosine + H2O + Oxygen <=> Glycine + Formaldehyde + Hydrogen peroxide (R00610, EC 1.5.3.1). Catalysed by sarcosine oxidase, subunit alpha: W908_00625; sarcosine oxidase, subunit beta: W908_00615; sarcosine oxidase, subunit delta: W908_00620; sarcosine oxidase, subunit gamma: W908_00630. Alternatively: Sarcosine + Tetrahydrofolate + Oxygen <=> Glycine + 5,10-Methylenetetrahydrofolate + Hydrogen peroxide (R12967, EC 1.5.3.24). Catalysed by sarcosine oxidase, subunit alpha: W908_00625; sarcosine oxidase, subunit beta: W908_00615; sarcosine oxidase, subunit delta: W908_00620; sarcosine oxidase, subunit gamma: W908_00630.
4. Glycine <=> L-Serine. 5,10-Methylenetetrahydrofolate + Glycine + H2O <=> Tetrahydrofolate + L-Serine (R00945, EC 2.1.2.1). Catalysed by glycine hydroxymethyltransferase: W908_04665.
5. L-Serine => Pyruvate. L-Serine <=> Pyruvate + Ammonia (R00220, EC 4.3.1.17, 4.3.1.19). Catalysed by L-serine dehydratase: W908_00545; threonine dehydratase: W908_03095.

[Reaction sequence 5 (genes listed for only part of it)]
1. L-Aspartate => 4-Phospho-L-aspartate. ATP + L-Aspartate <=> ADP + 4-Phospho-L-aspartate (R00480, EC 2.7.2.4). Catalysed by aspartate kinase: W908_07560.
2. 4-Phospho-L-aspartate => L-Aspartate 4-semialdehyde. L-Aspartate 4-semialdehyde + Orthophosphate + NADP+ <=> 4-Phospho-L-aspartate + NADPH + H+ (R02291, EC 1.2.1.11). Catalysed by aspartate-semialdehyde dehydrogenase: W908_07425.
3. L-Aspartate 4-semialdehyde <=> L-Homoserine. L-Homoserine + NAD+ <=> L-Aspartate 4-semialdehyde + NADH + H+ (R01773, EC 1.1.1.3). Catalysed by homoserine dehydrogenase: W908_02455. Alternatively: L-Homoserine + NADP+ <=> L-Aspartate 4-semialdehyde + NADPH + H+ (R01775, EC 1.1.1.3). Catalysed by homoserine dehydrogenase: W908_02455.
4. L-Homoserine => O-Phospho-L-homoserine. Reaction R01771. No gene is listed for this step.
5. O-Phospho-L-homoserine => L-Threonine. O-Phospho-L-homoserine + H2O <=> L-Threonine + Orthophosphate (R01466, EC 4.2.3.1). Catalysed by threonine synthase: W908_02450.

[Reaction sequence 6 (genes listed for only part of it)]
1. Ectoine => N(alpha)-Acetyl-L-2,4-diaminobutyrate. Ectoine + H2O <=> N(alpha)-Acetyl-L-2,4-diaminobutyrate (R09800, EC 3.5.4.44). Catalysed by ectoine hydrolase: W908_02365.
2. N(alpha)-Acetyl-L-2,4-diaminobutyrate => L-2,4-Diaminobutanoate. N(alpha)-Acetyl-L-2,4-diaminobutyrate + H2O <=> L-2,4-Diaminobutanoate + Acetate (R09801, EC 3.5.1.125). Catalysed by N2-acetyl-L-2,4-diaminobutanoate deacetylase: W908_05910.
3. L-2,4-Diaminobutanoate => L-Aspartate 4-semialdehyde. Reaction R06977. No gene is listed for this step.
4. L-Aspartate 4-semialdehyde => L-Aspartate. Reaction R09805. No gene is listed for this step.

[Further reactions]
5-Hydroxyectoine <=> (2S,3S)-2-Acetamido-3-hydroxy-4-aminobutyrate. 5-Hydroxyectoine + H2O <=> (2S,3S)-2-Acetamido-3-hydroxy-4-aminobutyrate (R13638, EC 3.5.4.44). Catalysed by ectoine hydrolase: W908_02365.
(2S,3S)-2-Acetamido-3-hydroxy-4-aminobutyrate => 4-Amino-L-allothreonine. (2S,3S)-2-Acetamido-3-hydroxy-4-aminobutyrate + H2O <=> 4-Amino-L-allothreonine + Acetate (R13639, EC 3.5.1.125). Catalysed by N2-acetyl-L-2,4-diaminobutanoate deacetylase: W908_05910.
L-Threonine <=> Glycine. L-Threonine <=> Glycine + Acetaldehyde (R00751, EC 4.1.2.48). Catalysed by threonine aldolase: W908_05905.
Glycine <=> Glyoxylate. Glycine + 2-Oxoglutarate <=> Glyoxylate + L-Glutamate (R00372, EC 2.6.1.44). Catalysed by alanine-glyoxylate transaminase / serine-glyoxylate transaminase / serine-pyruvate transaminase: W908_06515.
Creatine => Sarcosine. Creatine + H2O <=> Sarcosine + Urea (R01566, EC 3.5.3.3). Catalysed by creatinase: W908_00585.
Glycine <=> L-Allothreonine. L-Allothreonine <=> Glycine + Acetaldehyde (R06171, EC 4.1.2.48). Catalysed by threonine aldolase: W908_05905.
L-Threonine => 2-Oxobutanoate. L-Threonine <=> 2-Oxobutanoate + Ammonia (R00996, EC 4.3.1.19). Catalysed by threonine dehydratase: W908_03095.
L-Serine <=> Hydroxypyruvate. L-Serine + Pyruvate <=> Hydroxypyruvate + L-Alanine (R00585, EC 2.6.1.51). Catalysed by alanine-glyoxylate transaminase / serine-glyoxylate transaminase / serine-pyruvate transaminase: W908_06515.
L-Serine <=> Glycine. L-Serine + Glyoxylate <=> Hydroxypyruvate + Glycine (R00588, EC 2.6.1.45). Catalysed by alanine-glyoxylate transaminase / serine-glyoxylate transaminase / serine-pyruvate transaminase: W908_06515.
L-Serine => Phosphatidylserine. CDP-diacylglycerol + L-Serine <=> CMP + Phosphatidylserine (R01800, EC 2.7.8.8). Catalysed by CDP-diacylglycerol---serine O-phosphatidyltransferase: W908_03575.
L-Serine => L-Tryptophan. L-Serine + Indoleglycerol phosphate <=> L-Tryptophan + D-Glyceraldehyde 3-phosphate + H2O (R02722, EC 4.2.1.20). Catalysed by tryptophan synthase alpha chain: trpA (W908_07900); tryptophan synthase beta chain: W908_00345.
D-Glycerate <=> Hydroxypyruvate. D-Glycerate + NAD+ <=> Hydroxypyruvate + NADH + H+ (R01388, EC 1.1.1.81). Catalysed by glyoxylate/hydroxypyruvate reductase: W908_00555.
D-Glycerate <=> Hydroxypyruvate. D-Glycerate + NADP+ <=> Hydroxypyruvate + NADPH + H+ (R01392, EC 1.1.1.79, 1.1.1.81). Catalysed by glyoxylate/hydroxypyruvate reductase: W908_00555.
D-Glycerate => 2-Phospho-D-glycerate. D-Glycerate + ATP <=> 2-Phospho-D-glycerate + ADP (R08572, EC 2.7.1.165). Catalysed by glycerate 2-kinase: W908_01895.
2-Phospho-D-glycerate <=> 3-Phospho-D-glycerate (R01518, EC 5.4.2.12). Catalysed by 2,3-bisphosphoglycerate-independent phosphoglycerate mutase: W908_00140.

Name of this pathway: Glycine, serine and threonine metabolism - Candidatus Pseudothioglobus singularis
KEGG pathway tsn00260
Class: Metabolism > Amino acid metabolism

[Modules complete in this genome]
Serine biosynthesis, glycerate-3P => serine (M00020)
Betaine biosynthesis, choline => betaine (M00555)
Glycine cleavage system (M00621)
